CDP-diacylglycerol biosynthesis in Gilliamella intestini

Class: Phospholipid metabolism. Proteins placed by automatic annotation (unreviewed entries).

Sub-pathway: CDP-diacylglycerol from sn-glycerol 3-phosphate
Step 1 of 3: glycerol-3-phosphate 1-O-acyltransferase (EC 2.3.1.15). Genes: plsB (GA0061080_10862, A0A1C4DMF8)
  sn-glycerol 3-phosphate + an acyl-CoA = a 1-acyl-sn-glycero-3-phosphate + CoA [RHEA:15325]
Step 2 of 3: 1-acylglycerol-3-phosphate O-acyltransferase (EC 2.3.1.51). Genes: GA0061080_100761 (A0A1C3ZZH5)
  a 1-acyl-sn-glycero-3-phosphate + an acyl-CoA = a 1,2-diacyl-sn-glycero-3-phosphate + CoA [RHEA:19709]
Step 3 of 3: phosphatidate cytidylyltransferase (EC 2.7.7.41). Genes: GA0061080_100749 (A0A1C3ZZG5), GA0061080_10535 (A0A1C4CY86)
  a 1,2-diacyl-sn-glycero-3-phosphate + CTP + H(+) = a CDP-1,2-diacyl-sn-glycerol + diphosphate [RHEA:16229]
